Vancomycin resistance - Streptomyces nojiriensis
KEGG pathway snf01502
Organism: Streptomyces nojiriensis (Prokaryotes > Bacteria > Actinomycetota > Streptomyces)
Projected from a reference pathway through KEGG orthologs, so not all of it need apply to this organism.
Only part of this genome's gene assignments is listed here.
Class: Human Diseases > Drug resistance: antimicrobial

[Genes]
* mraY (JYK04_02768): Phospho-N-acetylmuramoyl-pentapeptide-transferase [K01000; EC 2.7.8.13]
* alr (JYK04_05140): Alanine racemase [K01775; EC 5.1.1.1]
* ddl (JYK04_05963): D-alanine--D-alanine ligase [K01921; EC 6.3.2.4]
* murF (JYK04_02769): UDP-N-acetylmuramoyl-tripeptide--D-alanyl-D-alanine ligase [K01929; EC 6.3.2.10]
* murG_1 (JYK04_01836): UDP-N-acetylglucosamine--N-acetylmuramyl-(pentapeptide) pyrophosphoryl-undecaprenol N-acetylglucosamine transferase [K02563; EC 2.4.1.227]
* murG_2 (JYK04_02765): UDP-N-acetylglucosamine--N-acetylmuramyl-(pentapeptide) pyrophosphoryl-undecaprenol N-acetylglucosamine transferase [K02563; EC 2.4.1.227]
* vanX (JYK04_07424): D-alanyl-D-alanine dipeptidase [K08641; EC 3.4.13.22]
